MapMan bin: Protein translocation > mitochondrion > inner mitochondrion membrane TIM22 insertion system > component Tim10
Species: Brassica napus
Database: MapMan bin assignment (PLAZA 5.0)
Identifier: 23.2.4.4
Parent bin: Protein translocation > mitochondrion > inner mitochondrion membrane TIM22 insertion system

Genes assigned to this bin (4):
- C04p58670
- C04p21310
- A05p15870
- A04p22520
